Organism: Stenotrophomonas beteli. Proteins placed by automatic annotation (unreviewed entries).

Sub-pathway: L-tryptophan from chorismate
Step 1 of 5: anthranilate synthase (EC 4.1.3.27). Genes: trpE (ARC23_14990, A0A0R0B5T4)
  chorismate + L-glutamine = anthranilate + pyruvate + L-glutamate + H(+) [RHEA:21732]
Step 2 of 5: anthranilate phosphoribosyltransferase (EC 2.4.2.18). Genes: trpD (ARC23_15005, A0A0R0B6K0)
  N-(5-phospho-beta-D-ribosyl)anthranilate + diphosphate = 5-phospho-alpha-D-ribose 1-diphosphate + anthranilate [RHEA:11768]
Step 3 of 5: phosphoribosylanthranilate isomerase (EC 5.3.1.24). Genes: trpF (ARC23_04000, A0A0R0B736)
  N-(5-phospho-beta-D-ribosyl)anthranilate = 1-(2-carboxyphenylamino)-1-deoxy-D-ribulose 5-phosphate [RHEA:21540]
Step 4 of 5: indole-3-glycerol-phosphate synthase (EC 4.1.1.48). Genes: trpC (ARC23_15010, A0A0R0B439)
  1-(2-carboxyphenylamino)-1-deoxy-D-ribulose 5-phosphate + H(+) = (1S,2R)-1-C-(indol-3-yl)glycerol 3-phosphate + CO2 + H2O [RHEA:23476]
Step 5 of 5: tryptophan synthase (EC 4.2.1.20). Genes: trpA (ARC23_04045, A0A0R0B758), trpB (ARC23_04035, A0A0R0BJE9)
  (1S,2R)-1-C-(indol-3-yl)glycerol 3-phosphate + L-serine = D-glyceraldehyde 3-phosphate + L-tryptophan + H2O [RHEA:10532]

Pathway: L-tryptophan biosynthesis (amino-acid biosynthesis) in Stenotrophomonas beteli.
